Polypeptide chain elongation in Ancylobacter pratisalsi

Class: Protein biosynthesis. Proteins placed by automatic annotation (unreviewed entries).

Other members. Genes: efp (G3A50_20995, A0A6P1YSP3)
